Polypeptide chain elongation in Candidatus Reidiella endopervernicosa

Class: Protein biosynthesis. Proteins placed by automatic annotation (unreviewed entries).

Other members. Genes: efp (HUE57_14750, A0A6N0HYK2)
